Malonyl-CoA biosynthesis in Faecalibacterium prausnitzii L2-6

Class: Lipid metabolism. Proteins placed by automatic annotation (unreviewed entries).

Sub-pathway: malonyl-CoA from acetyl-CoA
Step 1 of 1: acetyl-CoA carboxytransferase (EC 2.1.3.15). Genes: accA (FP2_20870, D4JZM5), accD (FP2_20880, D4JZM6)
  N(6)-carboxybiotinyl-L-lysyl-[protein] + acetyl-CoA = N(6)-biotinyl-L-lysyl-[protein] + malonyl-CoA [RHEA:54728]
